DUMP biosynthesis in Ustilago trichophora

Class: Pyrimidine metabolism. Proteins placed by automatic annotation (unreviewed entries).

Sub-pathway: dUMP from dCTP (dUTP route)
Step 2 of 2: dUTP diphosphatase (EC 3.6.1.23). Genes: UTRI_03698_B (A0A5C3DZS3), UTRI_03698 (A0A5C3E2W8)
  dUTP + H2O = dUMP + diphosphate + H(+) [RHEA:10248]
